Hopanoid biosynthesis in Streptomyces kasugaensis

Class: Secondary metabolite biosynthesis. Proteins placed by automatic annotation (unreviewed entries).

Other members. Genes: shc (EYS09_05970, A0A4Q9I0X0)
